Organism: Trochodendron aralioides
Source: MapMan bin assignment (PLAZA 5.0)

Subgroup 1 (4):
TAR375G1105, TAR374G1741, TAR636G0324, TAR629G3070

Subgroup 2 (3):
TAR371G0612, TAR622G1022, TAR629G0508

Subgroup 3 (5):
TAR624G1329, TAR626G0367, TAR626G0818, TAR627G0246, TAR629G2655

Subgroup 4 (8):
TAR629G1766, TAR629G3349, TAR375G0217, TAR374G0464, TAR374G0885, TAR622G0274, TAR636G2592, TAR374G0678

MapMan bin: Protein homeostasis > autophagy > phagophore expansion > ATG8-binding cargo receptor activities
Identifier: 19.3.3.1
Parent bin: Protein homeostasis > autophagy > phagophore expansion
Child terms with annotated genes: Protein homeostasis > autophagy > phagophore expansion > ATG8-binding cargo receptor activities > cargo receptor protein (ATI1/2) (4); Protein homeostasis > autophagy > phagophore expansion > ATG8-binding cargo receptor activities > cargo receptor protein (NBR1) (3); Protein homeostasis > autophagy > phagophore expansion > ATG8-binding cargo receptor activities > cargo receptor protein (ATI3) (5); Protein homeostasis > autophagy > phagophore expansion > ATG8-binding cargo receptor activities > cargo receptor protein (PUX7/8/9/13) (8)
